A KEGG organism pathway
Organism: Dolichospermum sp. UHCC 0315A (Prokaryotes > Bacteria > Cyanobacteriota > Dolichospermum)
Genes are placed on KEGG's reference pathway by orthology. The organism may not use every step.

[Genes]
- BMF77_03834: hypothetical protein [K03408]
- cheB (BMF77_04117): Chemotaxis response regulator protein-glutamate methylesterase [K03412; EC 3.1.1.61, 3.5.1.44]
- cheR2 (BMF77_04118): Chemotaxis protein methyltransferase Cher2 [K00575, K13924; EC 2.1.1.80, 2.1.1.80, 3.1.1.61]

Name of this pathway: Bacterial chemotaxis - Dolichospermum sp. UHCC 0315A
KEGG pathway dou02030
Class: Cellular Processes > Cell motility
